Carotenoid biosynthesis in gamma proteobacterium HdN1
Subsystem of Path2Models BMID000000141750, a genome-scale metabolic model of gamma proteobacterium HdN1. It holds 8 reactions and 3 genes.
The model assigns no subsystems; reactions are grouped by the KEGG pathway of their KEGG reaction, so a group may be only a fragment of its pathway. Arrows are two-way because the pipeline did not curate directions.

reaction | equation | compartment | EC | gene rule | PMID
R07858 | Isorenieratene <-> beta-Isorenieratene | intracellular | - | HDN1F_18440 | -
R07857 | all-trans-beta-carotene <-> beta-Isorenieratene | intracellular | - | HDN1F_18440 | -
R07541 | gamma-carotene <-> Chlorobactene | intracellular | - | HDN1F_18440 | -
15-cis-phytoene:acceptor oxidoreductase | all-trans-zeta-carotene + AH2 <-> all-trans-phytofluene + an oxidized electron acceptor | intracellular | 1.3.5.5, 1.3.99.-, 1.3.99.28, 1.3.99.29, 1.3.99.30, 1.3.99.31 | HDN1F_29410 | -
15-cis-phytoene:plastoquinone oxidoreductase | all-trans-phytofluene + AH2 <-> all-trans-phytoene + an oxidized electron acceptor | intracellular | 1.3.5.5 | HDN1F_29410 | -
7,9,7',9'-tetracis-lycopene cis-trans-isomerase | lycopene <-> 7,7',9,9'-tetra-cis-lycopene | intracellular | 5.2.1.13 | HDN1F_28670 | -
15-cis-phytoene:plastoquinone oxidoreductase | 15-cis-phytoene + Plastoquinone <-> 15,9'-di-cis-phytofluene + Plastoquinol | intracellular | 1.3.5.5 | HDN1F_29410 | -
15,9'-dicis-phytofluene:plastoquinone oxidoreductase | 9,9',15-tri-cis-zeta-carotene + Plastoquinol <-> 15,9'-di-cis-phytofluene + Plastoquinone | intracellular | 1.3.5.5 | HDN1F_29410 | -

Genes: HDN1F_18440, HDN1F_29410, HDN1F_28670